Pathway: Sesquiterpenoid and triterpenoid biosynthesis - Kolteria novifilia
KEGG pathway knv00909
Organism: Kolteria novifilia (Prokaryotes > Bacteria > Planctomycetota > Kolteria)
Projected from a reference pathway through KEGG orthologs, so not all of it need apply to this organism.
Only part of this genome's gene assignments is listed here.
Class: Metabolism > Metabolism of terpenoids and polyketides

Sesquiterpenoids (C15 terpenoids) are a group of terpenoids consisting of three isoprene units. They are derive from farnesyl diphosphate (FPP) and can be cyclized to produce various skeletal structures. Sesquiterpenoid biosynthesis begins with the loss of diphosphate from FPP under the action of sesquiterpene synthesis enzymes, generating an allylic cation that is highly susceptible to intramolecular attacks. Cyclization of the farnesyl cation may take place onto either of the remaining double bonds with the result that 6-, 10-, or 11-membered rings may be formed. Many sesquiterpenoids have been isolated from plants, fungi, marine organisms, and Streptomyces species. This map shows a few examples of acyclic and cyclic sesquiterpenoids.

Reactions:
- Squalene <=> Diploptene (R07322, EC 5.4.99.17). Catalysed by squalene-hopene/tetraprenyl-beta-curcumene cyclase: shc_1 (Pan216_03060), shc_2 (Pan216_41650).
- Squalene => Diplopterol. Squalene + H2O <=> Diplopterol (R07323, EC 4.2.1.129). Catalysed by squalene-hopene/tetraprenyl-beta-curcumene cyclase: shc_1, shc_2.
